Organism: Phaeobacter italicus. Proteins placed by automatic annotation (unreviewed entries).

Sub-pathway: protoheme from protoporphyrin-IX
Step 1 of 1: protoporphyrin ferrochelatase (EC 4.98.1.1); coproporphyrin ferrochelatase (EC 4.99.1.9). Genes: hemH (NIT7321_03609, A0A0H5D6T1)
  heme b + 2 H(+) = protoporphyrin IX + Fe(2+) [RHEA:22584]
  Fe-coproporphyrin III + 2 H(+) = coproporphyrin III + Fe(2+) [RHEA:49572]

Pathway: protoheme biosynthesis (porphyrin-containing compound metabolism) in Phaeobacter italicus.
